L-leucine biosynthesis in Leptospirillum ferrodiazotrophum

Class: Amino-acid biosynthesis. Proteins placed by automatic annotation (unreviewed entries).

Sub-pathway: L-leucine from 3-methyl-2-oxobutanoate
Step 1 of 4: 2-isopropylmalate synthase (EC 2.3.3.13). Genes: leuA (UBAL3_94240039, C6HYG3)
  3-methyl-2-oxobutanoate + acetyl-CoA + H2O = (2S)-2-isopropylmalate + CoA + H(+) [RHEA:21524]
Step 2 of 4: 3-isopropylmalate dehydratase (EC 4.2.1.33). Genes: leuD (UBAL3_94170076, C6HYB9), leuC (UBAL3_94170077, C6HYC0)
  (2R,3S)-3-isopropylmalate = (2S)-2-isopropylmalate [RHEA:32287]
Step 3 of 4: 3-isopropylmalate dehydrogenase (EC 1.1.1.85). Genes: leuB (UBAL3_94240038, C6HYG2)
  (2R,3S)-3-isopropylmalate + NAD(+) = 4-methyl-2-oxopentanoate + CO2 + NADH [RHEA:32271]
Step 4 of 4: branched-chain-amino-acid transaminase (EC 2.6.1.42). Genes: ilvE (UBAL3_94320063, C6HZ20)
  L-valine + 2-oxoglutarate = 3-methyl-2-oxobutanoate + L-glutamate [RHEA:24813]
  L-isoleucine + 2-oxoglutarate = (S)-3-methyl-2-oxopentanoate + L-glutamate [RHEA:24801]
  L-leucine + 2-oxoglutarate = 4-methyl-2-oxopentanoate + L-glutamate [RHEA:18321]
